Organism: Diaporthe ampelina. Proteins placed by automatic annotation (unreviewed entries).

Other members. Genes: UCDDA912_g06454 (A0A0G2HEK6), UCDDA912_g01356 (A0A0G2HV64), UCDDA912_g01950 (A0A0G2IEE4)

Pathway: protein sumoylation (protein modification) in Diaporthe ampelina.
